Arginine and proline metabolism - Methylomusa anaerophila
KEGG pathway mana00330
Organism: Methylomusa anaerophila (Prokaryotes > Bacteria > other Bacillota > Methylomusa)
Genes are placed on KEGG's reference pathway by orthology. The organism may not use every step.
Class: Metabolism > Amino acid metabolism

Proline biosynthesis, glutamate => proline (module M00015, complete in this genome)
1. L-Glutamate => L-Glutamyl 5-phosphate. ATP + L-Glutamate <=> ADP + L-Glutamyl 5-phosphate (R00239, EC 2.7.2.11). Catalysed by glutamate 5-kinase: proB (MAMMFC1_00372).
2. L-Glutamyl 5-phosphate => L-Glutamate 5-semialdehyde. L-Glutamate 5-semialdehyde + Orthophosphate + NADP+ <=> L-Glutamyl 5-phosphate + NADPH + H+ (R03313, EC 1.2.1.41). Catalysed by glutamate-5-semialdehyde dehydrogenase: proA_1 (MAMMFC1_00371).
3. L-Glutamate 5-semialdehyde <=> (S)-1-Pyrroline-5-carboxylate. L-Glutamate 5-semialdehyde <=> (S)-1-Pyrroline-5-carboxylate + H2O (R03314). Non-enzymatic.
4. (S)-1-Pyrroline-5-carboxylate <=> L-Proline. L-Proline + NADP+ <=> (S)-1-Pyrroline-5-carboxylate + NADPH + H+ (R01251, EC 1.5.1.2). Catalysed by pyrroline-5-carboxylate reductase: proC (MAMMFC1_03715).

Polyamine biosynthesis, arginine => ornithine => putrescine (module M00134, complete in this genome)
1. L-Arginine => L-Ornithine. L-Arginine + H2O <=> L-Ornithine + Urea (R00551, EC 3.5.3.1). Catalysed by arginase: arg (MAMMFC1_00849).
2. L-Ornithine => Putrescine. L-Ornithine <=> Putrescine + CO2 (R00670, EC 4.1.1.17). Catalysed by ornithine decarboxylase: ldc (MAMMFC1_00990).

Polyamine biosynthesis, arginine => agmatine => putrescine => spermidine (module M00133, partly present)
1. L-Arginine => Agmatine. L-Arginine <=> Agmatine + CO2 (R00566, EC 4.1.1.19). Catalysed by arginine decarboxylase: speA (MAMMFC1_00981).
2. Agmatine => Putrescine. Reaction R01157. No gene is listed for this step.
3. New starting compound: S-Adenosyl-L-methionine => S-Adenosylmethioninamine. S-Adenosyl-L-methionine + H+ <=> S-Adenosylmethioninamine + CO2 (R00178, EC 4.1.1.50). Catalysed by S-adenosylmethionine decarboxylase: speD (MAMMFC1_01874), speH (MAMMFC1_01990).
4. S-Adenosylmethioninamine + Putrescine => Spermidine. S-Adenosylmethioninamine + Putrescine <=> 5'-Methylthioadenosine + Spermidine (R01920, EC 2.5.1.16). Catalysed by spermidine synthase: speE (MAMMFC1_00680).

Further reactions
  N4-Acetylaminobutanal => 4-Acetamidobutanoate. N4-Acetylaminobutanal + NAD+ + H2O <=> 4-Acetamidobutanoate + NADH + H+ (R05050, EC 1.2.1.3). Catalysed by aldehyde dehydrogenase (NAD+): aldA (MAMMFC1_02783).
  (S)-1-Pyrroline-5-carboxylate <=> L-Proline. L-Proline + NAD+ <=> (S)-1-Pyrroline-5-carboxylate + NADH + H+ (R01248, EC 1.5.1.2). Catalysed by pyrroline-5-carboxylate reductase: proC.
  L-Glutamate 5-semialdehyde => L-Glutamate. L-Glutamate 5-semialdehyde + NADP+ + H2O <=> L-Glutamate + NADPH + H+ (R13148, EC 1.2.1.88). Catalysed by 1-pyrroline-5-carboxylate dehydrogenase: rocA1 (MAMMFC1_03711).
  N-Carbamoylputrescine => Putrescine. N-Carbamoylputrescine + H2O <=> Putrescine + CO2 + Ammonia (R01152, EC 3.5.1.53). Catalysed by N-carbamoylputrescine amidase: ramA (MAMMFC1_02862).
  4-Aminobutyraldehyde => 4-Aminobutanoate. 4-Aminobutyraldehyde + NADP+ + H2O <=> 4-Aminobutanoate + NADPH + H+ (R01986, EC 1.2.1.3). Catalysed by aldehyde dehydrogenase (NAD+): aldA.
  4-Aminobutyraldehyde => 4-Aminobutanoate. 4-Aminobutyraldehyde + NAD+ + H2O <=> 4-Aminobutanoate + NADH + H+ (R02549, EC 1.2.1.3). Catalysed by aldehyde dehydrogenase (NAD+): aldA.
  Putrescine => 4-Aminobutyraldehyde. Putrescine + 2-Oxoglutarate <=> 4-Aminobutyraldehyde + L-Glutamate (R01155, EC 2.6.1.82). Catalysed by putrescine aminotransferase: patA_3 (MAMMFC1_03699).
  Carboxyspermidine => Spermidine. Carboxyspermidine <=> Spermidine + CO2 (R09081, EC 4.1.1.96). Catalysed by carboxynorspermidine decarboxylase: nspC (MAMMFC1_00820).
  L-Glutamate 5-semialdehyde => L-Glutamate. L-Glutamate 5-semialdehyde + NAD+ + H2O <=> L-Glutamate + NADH + H+ (R00245, EC 1.2.1.88). Catalysed by 1-pyrroline-5-carboxylate dehydrogenase: rocA1.
  (S)-1-Pyrroline-5-carboxylate => L-Glutamate. (S)-1-Pyrroline-5-carboxylate + NAD+ + 2 H2O <=> L-Glutamate + NADH + H+ (R00707, EC 1.2.1.88). Catalysed by 1-pyrroline-5-carboxylate dehydrogenase: rocA1.
  L-1-Pyrroline-3-hydroxy-5-carboxylate => Hydroxyproline. Hydroxyproline + NAD+ <=> L-1-Pyrroline-3-hydroxy-5-carboxylate + NADH + H+ (R03291, EC 1.5.1.2). Catalysed by pyrroline-5-carboxylate reductase: proC.
  Hydroxyproline => (S)-1-Pyrroline-5-carboxylate. Hydroxyproline <=> (S)-1-Pyrroline-5-carboxylate + H2O (R11819, EC 4.2.1.172). Catalysed by trans-4-hydroxy-L-proline dehydratase: bssA_3 (MAMMFC1_02761).
  L-1-Pyrroline-3-hydroxy-5-carboxylate => Hydroxyproline. Hydroxyproline + NADP+ <=> L-1-Pyrroline-3-hydroxy-5-carboxylate + NADPH + H+ (R03293, EC 1.5.1.2). Catalysed by pyrroline-5-carboxylate reductase: proC.
  L-4-Hydroxyglutamate semialdehyde => L-erythro-4-Hydroxyglutamate. L-erythro-4-Hydroxyglutamate + NADH + H+ <=> L-4-Hydroxyglutamate semialdehyde + NAD+ + H2O (R05051, EC 1.2.1.88). Catalysed by 1-pyrroline-5-carboxylate dehydrogenase: rocA1.
  L-erythro-4-Hydroxyglutamate => (4R)-4-Hydroxy-2-oxoglutarate. L-erythro-4-Hydroxyglutamate + 2-Oxoglutarate <=> (4R)-4-Hydroxy-2-oxoglutarate + L-Glutamate (R05052, EC 2.6.1.1). Catalysed by aspartate aminotransferase: MAMMFC1_00528, MAMMFC1_00915.
  L-1-Pyrroline-3-hydroxy-5-carboxylate => L-erythro-4-Hydroxyglutamate. L-1-Pyrroline-3-hydroxy-5-carboxylate + NAD+ + 2 H2O <=> L-erythro-4-Hydroxyglutamate + NADH + H+ (R04444, EC 1.2.1.88). Catalysed by 1-pyrroline-5-carboxylate dehydrogenase: rocA1.
  L-1-Pyrroline-3-hydroxy-5-carboxylate => L-erythro-4-Hydroxyglutamate. L-1-Pyrroline-3-hydroxy-5-carboxylate + NADP+ + 2 H2O <=> L-erythro-4-Hydroxyglutamate + NADPH + H+ (R04445, EC 1.2.1.88). Catalysed by 1-pyrroline-5-carboxylate dehydrogenase: rocA1.
  Carboxynorspermidine => Norspermidine. Carboxynorspermidine <=> Norspermidine + CO2 (R09082, EC 4.1.1.96). Catalysed by carboxynorspermidine decarboxylase: nspC.

Compounds on the reference map, across all species
Peptide; S-Adenosyl-L-methionine; Pyruvate; L-Glutamate; Glyoxylate; L-Arginine; L-Ornithine; Urea; Putrescine; L-Proline; Agmatine; Sarcosine; p-Coumaroyl-CoA; Creatine; Spermidine; 4-Aminobutanoate; Feruloyl-CoA; 5-Aminopentanoate; N-Carbamoylputrescine; L-Aspartate 4-semialdehyde; Nitric oxide; 4-Aminobutyraldehyde; Guanidinoacetate; Spermine; D-Proline; Creatinine; Homocarnosine; 1,3-Diaminopropane; 4-Guanidinobutanoate; N-Carbamoylsarcosine; 5-Amino-2-oxopentanoic acid; S-Adenosylmethioninamine; Hydroxyproline; L-Glutamate 5-semialdehyde; N-Acetyl-L-glutamate 5-semialdehyde; Nopaline; Phosphocreatine; N-Methylhydantoin; 4-Guanidinobutanal; N-Acetylputrescine; 4-Acetamidobutanoate; 4-Guanidinobutanamide; Phosphoguanidinoacetate; L-Glutamyl 5-phosphate; N2-Succinyl-L-arginine; Norspermidine; N2-Succinyl-L-ornithine; 1-Pyrroline-2-carboxylate; 5-Guanidino-2-oxopentanoate; (S)-1-Pyrroline-5-carboxylate; Octopine; L-1-Pyrroline-3-hydroxy-5-carboxylate; trans-3-Hydroxy-L-proline; N-Succinyl-L-glutamate; N-Succinyl-L-glutamate 5-semialdehyde; N(omega)-Hydroxyarginine; N4-Acetylaminobutanal; L-4-Hydroxyglutamate semialdehyde; L-Arginine phosphate; (4R)-4-Hydroxy-2-oxoglutarate; L-erythro-4-Hydroxyglutamate; Feruloylputrescine; gamma-L-Glutamylputrescine; gamma-Glutamyl-gamma-aminobutyraldehyde; 4-(L-gamma-Glutamylamino)butanoate; Carboxyspermidine; Carboxynorspermidine; p-Coumaroylputrescine; cis-3-Hydroxy-L-proline; N1-(3-Aminopropyl)agmatine; N1-[(S)-3-amino-3-carboxypropyl]agmatine

Modules complete in this genome
  Polyamine biosynthesis, arginine => ornithine => putrescine (M00134)
  Proline biosynthesis, glutamate => proline (M00015)

Related pathways
  Citrate cycle (TCA cycle); Arginine biosynthesis; Alanine, aspartate and glutamate metabolism; Glycine, serine and threonine metabolism; Cysteine and methionine metabolism; Lysine degradation; beta-Alanine metabolism; D-Amino acid metabolism; Glutathione metabolism; Glyoxylate and dicarboxylate metabolism; Butanoate metabolism; Pantothenate and CoA biosynthesis
